Pathway: One carbon pool by folate - Chlorobaculum tepidum
KEGG pathway cte00670
Organism: Chlorobaculum tepidum (Prokaryotes > Bacteria > Chlorobiota > Chlorobaculum)
Derived from the reference map by orthology, which does not show that the pathway is active here.
Class: Metabolism > Metabolism of cofactors and vitamins

[Methionine degradation (module M00035, partly present)]
(1) L-Methionine => S-Adenosyl-L-methionine. Orthophosphate + Diphosphate + S-Adenosyl-L-methionine <=> ATP + L-Methionine + H2O (R00177, EC 2.5.1.6). Catalysed by S-adenosylmethionine synthetase: metK (CT0540), metK (CT0722).
(2) S-Adenosyl-L-methionine => S-Adenosyl-L-homocysteine. Reaction R04858. No gene is listed for this step.
(3) S-Adenosyl-L-homocysteine => L-Homocysteine. S-Adenosyl-L-homocysteine + H2O <=> Adenosine + L-Homocysteine (R00192, EC 3.13.2.1). Catalysed by adenosylhomocysteinase: sahH (CT0721).
(4) L-Serine + L-Homocysteine => L-Cystathionine. L-Serine + L-Homocysteine <=> L-Cystathionine + H2O (R01290, EC 4.2.1.22). Catalysed by cystathionine beta-synthase: CT1921.

[C1-unit interconversion, prokaryotes (module M00140, partly present)]
(1) Tetrahydrofolate <=> 5,10-Methylenetetrahydrofolate. 5,10-Methylenetetrahydrofolate + Glycine + H2O <=> Tetrahydrofolate + L-Serine (R00945, EC 2.1.2.1). Catalysed by glycine hydroxymethyltransferase: glyA (CT1590).
(2) 5,10-Methylenetetrahydrofolate <=> 5,10-Methenyltetrahydrofolate. 5,10-Methylenetetrahydrofolate + NADP+ <=> 5,10-Methenyltetrahydrofolate + NADPH (R01220, EC 1.5.1.5). Catalysed by methylenetetrahydrofolate dehydrogenase (NADP+) / methenyltetrahydrofolate cyclohydrolase: mtd (CT0719).
(3) 5,10-Methenyltetrahydrofolate <=> 10-Formyltetrahydrofolate. 5,10-Methenyltetrahydrofolate + H2O <=> 10-Formyltetrahydrofolate + H+ (R01655, EC 3.5.4.9). Catalysed by methylenetetrahydrofolate dehydrogenase (NADP+) / methenyltetrahydrofolate cyclohydrolase: mtd; methenyltetrahydrofolate cyclohydrolase: CT0720.
(4) 10-Formyltetrahydrofolate <=> Tetrahydrofolate. Reaction R00943. No gene is listed for this step.

[Further reactions]
- 5-Methyltetrahydrofolate <=> Tetrahydrofolate. 5-Methyltetrahydrofolate + L-Homocysteine <=> Tetrahydrofolate + L-Methionine (R00946, EC 2.1.1.13). Catalysed by 5-methyltetrahydrofolate--homocysteine methyltransferase: metH (CT1857).
- Tetrahydrofolate <=> 5,10-Methylenetetrahydrofolate. [Protein]-S8-aminomethyldihydrolipoyllysine + Tetrahydrofolate <=> Dihydrolipoylprotein + 5,10-Methylenetetrahydrofolate + Ammonia (R04125, EC 2.1.2.10). Catalysed by glycine cleavage system T protein (aminomethyltransferase): gcvT (CT1788).
- 5,10-Methylenetetrahydrofolate <=> Tetrahydrofolate. 5,10-Methylenetetrahydrofolate + dUMP + NADPH + H+ <=> Tetrahydrofolate + dTMP + NADP+ (R06613, EC 2.1.1.148). Catalysed by thymidylate synthase (FAD): thyX (CT1554).
- 5,10-Methylenetetrahydrofolate => 5-Methyltetrahydrofolate. 5-Methyltetrahydrofolate + NAD+ <=> 5,10-Methylenetetrahydrofolate + NADH + H+ (R07168, EC 1.5.1.54). Catalysed by methylenetetrahydrofolate reductase (NADH): metF (CT1368).
- 5,10-Methenyltetrahydrofolate => Folinic acid. Folinic acid <=> 5,10-Methenyltetrahydrofolate + H2O (R02300, EC 2.1.2.10). Catalysed by glycine cleavage system T protein (aminomethyltransferase): gcvT.
- Folinic acid => 5,10-Methenyltetrahydrofolate. ATP + Folinic acid + H+ <=> ADP + Orthophosphate + 5,10-Methenyltetrahydrofolate (R02301, EC 6.3.3.2). Catalysed by 5-formyltetrahydrofolate cyclo-ligase: CT1048.
- 5,10-Methenyltetrahydrofolate => Tetrahydrofolate. 5'-Phosphoribosylglycinamide + 5,10-Methenyltetrahydrofolate + H2O <=> 5'-Phosphoribosyl-N-formylglycinamide + Tetrahydrofolate (R04326, EC 2.1.2.2). Catalysed by phosphoribosylglycinamide formyltransferase 1: purN (CT0319).
- 10-Formyltetrahydrofolate => Tetrahydrofolate. 10-Formyltetrahydrofolate + H2O <=> Formate + Tetrahydrofolate (R00944, EC 3.5.1.10). Catalysed by formyltetrahydrofolate deformylase: purU (CT1825).
- 10-Formyltetrahydrofolate <=> Tetrahydrofolate. 10-Formyltetrahydrofolate + 5'-Phosphoribosylglycinamide <=> Tetrahydrofolate + 5'-Phosphoribosyl-N-formylglycinamide (R04325, EC 2.1.2.2). Catalysed by phosphoribosylglycinamide formyltransferase 1: purN.
- 10-Formyltetrahydrofolate <=> Tetrahydrofolate. 10-Formyltetrahydrofolate + 1-(5'-Phosphoribosyl)-5-amino-4-imidazolecarboxamide <=> Tetrahydrofolate + 1-(5'-Phosphoribosyl)-5-formamido-4-imidazolecarboxamide (R04560, EC 2.1.2.3). Catalysed by phosphoribosylaminoimidazolecarboxamide formyltransferase / IMP cyclohydrolase: purH (CT0320).

[Other genes on the map]
- lpd-1 (CT1298): dihydrolipoamide dehydrogenase [K00382; EC 1.8.1.4]
- gcvP1 (CT1625): glycine dehydrogenase subunit 1 [K00282; EC 1.4.4.2]
- gcvH (CT1626): glycine cleavage system protein H [K02437]
- gcvP2 (CT2123): glycine dehydrogenase subunit 2 [K00283; EC 1.4.4.2]

[Compounds on the reference map, across all species]
ATP; S-Adenosyl-L-methionine; S-Adenosyl-L-homocysteine; Glycine; L-Serine; L-Methionine; L-Cysteine; Tetrahydrofolate; Choline; 5,10-Methylenetetrahydrofolate; L-Homocysteine; Adenosine; Sarcosine; 10-Formyltetrahydrofolate; dTMP; dUMP; Dihydrofolate; 5-Methyltetrahydrofolate; 5,10-Methenyltetrahydrofolate; Folate; Betaine aldehyde; 5-Formiminotetrahydrofolate; Betaine; N,N-Dimethylglycine; L-Cystathionine; Folinic acid

[Modules complete in this genome]
- Glycine cleavage system (M00621)

[Related pathways]
- Glycine, serine and threonine metabolism; Cysteine and methionine metabolism; Folate biosynthesis
